A KEGG organism pathway
Organism: Brevundimonas mediterranea (Prokaryotes > Bacteria > Alphaproteobacteria > Brevundimonas)
Genes are placed on KEGG's reference pathway by orthology. The organism may not use every step.

[Genes]
* mutS (GYM46_07760): DNA mismatch repair protein MutS [K03555]
* mutL (GYM46_13770): DNA mismatch repair endonuclease MutL [K03572]
* GYM46_16300: UvrD-helicase domain-containing protein [K03657; EC 5.6.2.4]
* GYM46_10645: exodeoxyribonuclease I [K01141; EC 3.1.11.1]
* GYM46_12855: exodeoxyribonuclease VII large subunit [K03601; EC 3.1.11.6]
* GYM46_11930: exodeoxyribonuclease VII small subunit [K03602; EC 3.1.11.6]
* recJ (GYM46_15535): single-stranded-DNA-specific exonuclease RecJ [K07462; EC 3.1.-.-]
* ssb (GYM46_02750): single-stranded DNA-binding protein [K03111]
* GYM46_09155: hypothetical protein [K03111]
* GYM46_09160: single-stranded DNA-binding protein [K03111]
* dnaE (GYM46_14765): DNA polymerase III subunit alpha [K02337; EC 2.7.7.7]
* GYM46_04745: DNA polymerase III subunit beta [K02338; EC 2.7.7.7]
* GYM46_10245: DNA polymerase III subunit gamma/tau [K02343; EC 2.7.7.7]
* GYM46_07395: DNA polymerase III subunit delta [K02340; EC 2.7.7.7]
* GYM46_16525: DNA polymerase III subunit delta' [K02341; EC 2.7.7.7]
* dnaQ (GYM46_07475): DNA polymerase III subunit epsilon [K02342; EC 2.7.7.7]
* GYM46_15735: DNA polymerase III subunit chi [K02339; EC 2.7.7.7]
* ligA (GYM46_00685): NAD-dependent DNA ligase LigA [K01972; EC 6.5.1.2]

Name of this pathway: Mismatch repair - Brevundimonas mediterranea
KEGG pathway bmed03430
Class: Genetic Information Processing > Replication and repair
